Thiamine diphosphate biosynthesis in Allobogoriella caseilytica

Class: Cofactor biosynthesis. Proteins placed by automatic annotation (unreviewed entries).

Sub-pathway: 4-amino-2-methyl-5-diphosphomethylpyrimidine from 5-amino-1-(5-phospho-D-ribosyl)imidazole
Step 2 of 3: hydroxymethylpyrimidine kinase (EC 2.7.1.49); phosphooxymethylpyrimidine kinase (EC 2.7.4.7). Genes: EDD31_1197 (A0A3N2BC45)
  4-amino-5-hydroxymethyl-2-methylpyrimidine + ATP = 4-amino-2-methyl-5-(phosphooxymethyl)pyrimidine + ADP + H(+) [RHEA:23096]
  4-amino-2-methyl-5-(phosphooxymethyl)pyrimidine + ATP = 4-amino-2-methyl-5-(diphosphooxymethyl)pyrimidine + ADP [RHEA:19893]

Sub-pathway: 4-methyl-5-(2-phosphoethyl)-thiazole from 5-(2-hydroxyethyl)-4-methylthiazole
Step 1 of 1: hydroxyethylthiazole kinase (EC 2.7.1.50). Genes: thiM (EDD31_1199, A0A3N2BC58)
  5-(2-hydroxyethyl)-4-methylthiazole + ATP = 4-methyl-5-(2-phosphooxyethyl)-thiazole + ADP + H(+) [RHEA:24212]

Sub-pathway: thiamine phosphate from 4-amino-2-methyl-5-diphosphomethylpyrimidine and 4-methyl-5-(2-phosphoethyl)-thiazole
Step 1 of 1: thiamine phosphate synthase (EC 2.5.1.3). Genes: thiE (EDD31_1198, A0A3N2BC88)
  2-[(2R,5Z)-2-carboxy-4-methylthiazol-5(2H)-ylidene]ethyl phosphate + 4-amino-2-methyl-5-(diphosphooxymethyl)pyrimidine + 2 H(+) = thiamine phosphate + CO2 + diphosphate [RHEA:47844]
  2-(2-carboxy-4-methylthiazol-5-yl)ethyl phosphate + 4-amino-2-methyl-5-(diphosphooxymethyl)pyrimidine + 2 H(+) = thiamine phosphate + CO2 + diphosphate [RHEA:47848]
  4-methyl-5-(2-phosphooxyethyl)-thiazole + 4-amino-2-methyl-5-(diphosphooxymethyl)pyrimidine + H(+) = thiamine phosphate + diphosphate [RHEA:22328]

Sub-pathway: thiamine diphosphate from thiamine phosphate
Step 1 of 1: thiamine-phosphate kinase (EC 2.7.4.16). Genes: thiL (EDD31_0292, A0A3N2B9K2)
  thiamine phosphate + ATP = thiamine diphosphate + ADP [RHEA:15913]

Not placed at a step:
Member: pyridoxal kinase (EC 2.7.1.35). Genes: EDD31_0214 (A0A3N2B9D6)
  pyridoxal + ATP = pyridoxal 5'-phosphate + ADP + H(+) [RHEA:10224]
Member: phosphomethylpyrimidine synthase (EC 4.1.99.17). Genes: thiC (EDD31_0865, A0A3N2BB70)
  5-amino-1-(5-phospho-beta-D-ribosyl)imidazole + S-adenosyl-L-methionine = 4-amino-2-methyl-5-(phosphooxymethyl)pyrimidine + CO + 5'-deoxyadenosine + formate + L-methionine + 3 H(+) [RHEA:24840]
